Organism: Gillisella taibaishanensis. Proteins placed by automatic annotation (unreviewed entries).

Sub-pathway: thiamine phosphate from 4-amino-2-methyl-5-diphosphomethylpyrimidine and 4-methyl-5-(2-phosphoethyl)-thiazole
Step 1 of 1: thiamine phosphate synthase (EC 2.5.1.3). Genes: BJF91_11470 (A0A1Q9A5T9)
  2-[(2R,5Z)-2-carboxy-4-methylthiazol-5(2H)-ylidene]ethyl phosphate + 4-amino-2-methyl-5-(diphosphooxymethyl)pyrimidine + 2 H(+) = thiamine phosphate + CO2 + diphosphate [RHEA:47844]
  2-(2-carboxy-4-methylthiazol-5-yl)ethyl phosphate + 4-amino-2-methyl-5-(diphosphooxymethyl)pyrimidine + 2 H(+) = thiamine phosphate + CO2 + diphosphate [RHEA:47848]
  4-methyl-5-(2-phosphooxyethyl)-thiazole + 4-amino-2-methyl-5-(diphosphooxymethyl)pyrimidine + H(+) = thiamine phosphate + diphosphate [RHEA:22328]

Not placed at a step:
Member: phosphomethylpyrimidine synthase (EC 4.1.99.17). Genes: thiC (BJF91_11490, A0A1Q9A5U0)
  5-amino-1-(5-phospho-beta-D-ribosyl)imidazole + S-adenosyl-L-methionine = 4-amino-2-methyl-5-(phosphooxymethyl)pyrimidine + CO + 5'-deoxyadenosine + formate + L-methionine + 3 H(+) [RHEA:24840]
Member: thiazole synthase (EC 2.8.1.10). Genes: thiG (BJF91_11475, A0A1Q9A5Y5)
  [ThiS sulfur-carrier protein]-C-terminal-Gly-aminoethanethioate + 2-iminoacetate + 1-deoxy-D-xylulose 5-phosphate = [ThiS sulfur-carrier protein]-C-terminal Gly-Gly + 2-[(2R,5Z)-2-carboxy-4-methylthiazol-5(2H)-ylidene]ethyl phosphate + 2 H2O + H(+) [RHEA:26297]
Other members. Genes: BJF91_11485 (A0A1Q9A5W3), BJF91_06770 (A0A1Q9A8M8)

Pathway: thiamine diphosphate biosynthesis (cofactor biosynthesis) in Gillisella taibaishanensis.
